Glutathione biosynthesis in Janthinobacterium violaceinigrum

Class: Sulfur metabolism. Proteins placed by automatic annotation (unreviewed entries).

Sub-pathway: glutathione from L-cysteine and L-glutamate
Step 1 of 2: glutamate--cysteine ligase (EC 6.3.2.2). Genes: gshA (GCN75_06470, A0A6I1I7Z7)
  L-cysteine + L-glutamate + ATP = gamma-L-glutamyl-L-cysteine + ADP + phosphate + H(+) [RHEA:13285]
Step 2 of 2: glutathione synthase (EC 6.3.2.3). Genes: gshB (GCN75_19715, A0A6I1I6R3)
  gamma-L-glutamyl-L-cysteine + glycine + ATP = glutathione + ADP + phosphate + H(+) [RHEA:13557]
